# Phytohormone action > signalling peptides > NCRP (non-cysteine-rich-peptide) category > PIP/PIPL-peptide activity > PIP/PIPL-precursor polypeptide

Organism: Oryza alta
Source: MapMan bin assignment (PLAZA 5.0)

Genes assigned to this bin (11):
GWHGAZTO082277, GWHGAZTO088521, GWHGAZTO033223, GWHGAZTO053743, GWHGAZTO033224, GWHGAZTO040721, GWHGAZTO057212, GWHGAZTO082278, GWHGAZTO004876, GWHGAZTO006400, GWHGAZTO085853

Identifier: 11.10.1.1.1
Parent bin: Phytohormone action > signalling peptides > NCRP (non-cysteine-rich-peptide) category > PIP/PIPL-peptide activity
